One subsystem of AGORA2 Enterococcus faecalis ERR2221236, a genome-scale metabolic model of Enterococcus faecalis ERR2221236, version 2.01: 8 reactions and 8 genes.

reaction | equation | compartment | EC | gene rule | PMID
acyl-carrier protein synthase | apoprotein + CoA => acyl carrier protein + H+ + adenosine 3,5-bismonophosphate(4-) | cytosol | 2.7.8.7 | ERR2221236.contigs.RAST.CDS.470 | -
2 dehydropantoate 2 reductase | 2-Dehydropantoate + H+ + NADPH <=> NADP+ + (R)-Pantoate | cytosol | 1.1.1.169 | ERR2221236.contigs.RAST.CDS.1571 or ERR2221236.contigs.RAST.CDS.2536 | -
Pantothenate Kinase | ATP + (R)-Pantothenate => D-4-Phosphopantothenate + ADP + H+ | cytosol | 2.7.1.33 | ERR2221236.contigs.RAST.CDS.767 | -
Phosphopantothenate-Cysteine Ligase | D-4-Phosphopantothenate + ATP + L-cysteine => N-((R)-4-Phosphopantothenoyl)-L-cysteine + AMP + H+ + Diphosphate | cytosol | 6.3.2.-, 6.3.2.5 | ERR2221236.contigs.RAST.CDS.1723 | -
Phosphopantothenoylcysteine Decarboxylase | N-((R)-4-Phosphopantothenoyl)-L-cysteine + H+ => CO2 + Pantetheine 4-phosphate | cytosol | 4.1.1.36 | ERR2221236.contigs.RAST.CDS.1724 and ERR2221236.contigs.RAST.CDS.1723 | -
Phosphopantetheine Adenylyltransferase (Ec 2.7.7.3) | ATP + H+ + Pantetheine 4-phosphate => Dephospho-CoA + Diphosphate | cytosol | - | ERR2221236.contigs.RAST.CDS.1577 | -
Dephospho Coenzyme A Kinase | ATP + Dephospho-CoA => ADP + CoA + H+ | cytosol | 2.7.1.24 | ERR2221236.contigs.RAST.CDS.439 | -
(R)-4-Phosphopantothenate:L-Cysteine Ligase Ec:6.3.2.5 | D-4-Phosphopantothenate + CTP + L-cysteine => N-((R)-4-Phosphopantothenoyl)-L-cysteine + CMP + H+ + Diphosphate | cytosol | 6.3.2.5 | ERR2221236.contigs.RAST.CDS.1723 | -

Subsystem: CoA synthesis